A KEGG organism pathway
Organism: Microbacterium invictum (Prokaryotes > Bacteria > Actinomycetota > Microbacterium)
The steps and any description are KEGG's general ones. This genome's genes are matched to them by orthology.

Reactions
  Digalactosylceramide => Galactosylceramide. Digalactosylceramide + H2O <=> Galactosylceramide + D-Galactose (R04019, EC 3.2.1.22). Catalysed by alpha-galactosidase: T9R20_01775, T9R20_04025, T9R20_14530.
  Lactosylceramide => Glucosylceramide. Lactosylceramide + H2O <=> Glucosylceramide + D-Galactose (R03355, EC 3.2.1.23). Catalysed by beta-galactosidase: T9R20_14520.
  Gangliotriaosylceramide-II3 sulfate => Lactosylceramide sulfate. Gangliotriaosylceramide-II3 sulfate + H2O <=> Lactosylceramide sulfate + N-Acetyl-D-galactosamine (R12963, EC 3.2.1.52). Catalysed by hexosaminidase: T9R20_12805.
  Globoside => alpha-D-Galactosyl-(1->4)-beta-D-galactosyl-(1->4)-beta-D-glucosyl-(1<->1)-ceramide. alpha-D-Galactosyl-(1->4)-beta-D-galactosyl-(1->4)-beta-D-glucosyl-(1<->1)-ceramide + N-Acetyl-D-galactosamine <=> Globoside + H2O (R04184, EC 3.2.1.52). Catalysed by hexosaminidase: T9R20_12805.
  alpha-D-Galactosyl-(1->4)-beta-D-galactosyl-(1->4)-beta-D-glucosyl-(1<->1)-ceramide => Lactosylceramide. alpha-D-Galactosyl-(1->4)-beta-D-galactosyl-(1->4)-beta-D-glucosyl-(1<->1)-ceramide + H2O <=> D-Galactose + Lactosylceramide (R03618, EC 3.2.1.22). Catalysed by alpha-galactosidase: T9R20_01775, T9R20_04025, T9R20_14530.
  N-Acetyl-D-galactosaminyl-(N-acetylneuraminyl)-D-galactosyl-D-glucosylceramide => GM3. N-Acetyl-D-galactosaminyl-(N-acetylneuraminyl)-D-galactosyl-D-glucosylceramide + H2O <=> GM3 + N-Acetyl-D-galactosamine (R04586, EC 3.2.1.52). Catalysed by hexosaminidase: T9R20_12805.
  GA2 => Lactosylceramide. GA2 + H2O <=> Lactosylceramide + N-Acetyl-D-galactosamine (R03492, EC 3.2.1.52). Catalysed by hexosaminidase: T9R20_12805.

The pathway described above: Sphingolipid metabolism - Microbacterium invictum
KEGG pathway minv00600
Class: Metabolism > Lipid metabolism
